Organism: Vibrio chagasii. Proteins placed by automatic annotation (unreviewed entries).

Sub-pathway: (S)-malate from isocitrate
Step 2 of 2: malate synthase (EC 2.3.3.9). Genes: glcB (BTO10_05095, A0A2S7VQV6)
  glyoxylate + acetyl-CoA + H2O = (S)-malate + CoA + H(+) [RHEA:18181]

Pathway: glyoxylate cycle (carbohydrate metabolism) in Vibrio chagasii.
